Inositol phosphate metabolism - Theileria equi
KEGG pathway beq00562
Organism: Theileria equi (Eukaryotes > Protists > Alveolates > Apicomplexans)
The steps and any description are KEGG's general ones. This genome's genes are matched to them by orthology.
Class: Metabolism > Carbohydrate metabolism

Inositol phosphate metabolism, PI=> PIP2 => Ins(1,4,5)P3 => Ins(1,3,4,5)P4 (module M00130, partly present)
Step 1: 1-Phosphatidyl-D-myo-inositol => 1-Phosphatidyl-1D-myo-inositol 4-phosphate. ATP + 1-Phosphatidyl-D-myo-inositol <=> ADP + 1-Phosphatidyl-1D-myo-inositol 4-phosphate (R03361, EC 2.7.1.67). Catalysed by phosphatidylinositol 4-kinase A: BEWA_005900; phosphatidylinositol 4-kinase B: BEWA_040010, BEWA_039450.
Step 2: 1-Phosphatidyl-1D-myo-inositol 4-phosphate => 1-Phosphatidyl-D-myo-inositol 4,5-bisphosphate. ATP + 1-Phosphatidyl-1D-myo-inositol 4-phosphate <=> ADP + 1-Phosphatidyl-D-myo-inositol 4,5-bisphosphate (R03469, EC 2.7.1.68). Catalysed by 1-phosphatidylinositol-4-phosphate 5-kinase: BEWA_019140.
Step 3: 1-Phosphatidyl-D-myo-inositol 4,5-bisphosphate => D-myo-Inositol 1,4,5-trisphosphate. 1-Phosphatidyl-D-myo-inositol 4,5-bisphosphate + H2O <=> D-myo-Inositol 1,4,5-trisphosphate + 1,2-Diacyl-sn-glycerol (R03435, EC 3.1.4.11). Catalysed by phosphatidylinositol phospholipase C, delta: BEWA_038560.
Step 4: D-myo-Inositol 1,4,5-trisphosphate => 1D-myo-Inositol 1,3,4,5-tetrakisphosphate. Reaction R03433. No gene is listed for this step.

Further reactions
1-Phosphatidyl-D-myo-inositol => Inositol 1-phosphate. 1-Phosphatidyl-D-myo-inositol + H2O <=> Inositol 1-phosphate + 1,2-Diacyl-sn-glycerol (R03332, EC 3.1.4.11). Catalysed by phosphatidylinositol phospholipase C, delta: BEWA_038560.
Glycerone phosphate => D-Glyceraldehyde 3-phosphate. D-Glyceraldehyde 3-phosphate <=> Glycerone phosphate (R01015, EC 5.3.1.1). Catalysed by triosephosphate isomerase (TIM): BEWA_008430, BEWA_009290.
myo-Inositol => 1-Phosphatidyl-D-myo-inositol. CDP-diacylglycerol + myo-Inositol <=> CMP + 1-Phosphatidyl-D-myo-inositol (R01802, EC 2.7.8.11). Catalysed by CDP-diacylglycerol--inositol 3-phosphatidyltransferase: BEWA_000360.
1-Phosphatidyl-D-myo-inositol => 1-Phosphatidyl-1D-myo-inositol 3-phosphate. ATP + 1-Phosphatidyl-D-myo-inositol <=> ADP + 1-Phosphatidyl-1D-myo-inositol 3-phosphate (R03362, EC 2.7.1.137). Catalysed by phosphatidylinositol 3-kinase: BEWA_002440.
1-Phosphatidyl-D-myo-inositol 4,5-bisphosphate => 1-Phosphatidyl-1D-myo-inositol 4-phosphate. 1-Phosphatidyl-D-myo-inositol 4,5-bisphosphate + H2O <=> 1-Phosphatidyl-1D-myo-inositol 4-phosphate + Orthophosphate (R04404, EC 3.1.3.36). Catalysed by synaptojanin: BEWA_043180.
1-Phosphatidyl-1D-myo-inositol 3-phosphate => 1-Phosphatidyl-1D-myo-inositol 3,5-bisphosphate. ATP + 1-Phosphatidyl-1D-myo-inositol 3-phosphate <=> ADP + 1-Phosphatidyl-1D-myo-inositol 3,5-bisphosphate (R05802, EC 2.7.1.150). Catalysed by 1-phosphatidylinositol-3-phosphate 5-kinase: BEWA_017810.
Phosphatidylinositol-3,4,5-trisphosphate => 1-Phosphatidyl-1D-myo-inositol 3,4-bisphosphate. Phosphatidylinositol-3,4,5-trisphosphate + H2O <=> 1-Phosphatidyl-1D-myo-inositol 3,4-bisphosphate + Orthophosphate (R09827, EC 3.1.3.36). Catalysed by synaptojanin: BEWA_043180.
1-Phosphatidyl-1D-myo-inositol 3,5-bisphosphate => 1-Phosphatidyl-1D-myo-inositol 3-phosphate. 1-Phosphatidyl-1D-myo-inositol 3,5-bisphosphate + H2O <=> 1-Phosphatidyl-1D-myo-inositol 3-phosphate + Orthophosphate (R12124, EC 3.1.3.-). Catalysed by phosphatidylinositol 3,5-bisphosphate 5-phosphatase: BEWA_040830.
